A KEGG organism pathway
Organism: Frankliniella occidentalis (western flower thrips) (Eukaryotes > Animals > Insects > other Insecta)
Derived from the reference map by orthology, which does not show that the pathway is active here.

Interactions and regulation (reference wiring, genes placed by orthology):
* 113204715 [PTCH1] inhibits smo.
* 113212563 [BOI] binds 113204715 [PTCH1].
* Su(fu) binds ci.
* 113217618 [PKA] activates ci by phosphorylation.
* gish/113210526 [CSNK1A]/113207465 [CSNK1E] activates ci by phosphorylation.
* 113207872 [GSK3B] activates ci by phosphorylation.
* Smurf activates 113204715 [PTCH1].
* fu inhibits Su(fu).
* fu activates ci by phosphorylation.
* Su(fu) inhibits ci.
* Gprk2 activates smo by phosphorylation.
* 113217618 [PKA] activates smo by phosphorylation.
* gish/113210526 [CSNK1A]/113207465 [CSNK1E] activates smo by phosphorylation.
* The complex of slmb + Cul1 + 113212685 [SKP1]/113213403 [SKP1] + 113211873 [RBX1] ubiquitinates ci.
* ci represses expression of rdx group (rdx, 113201835 [SPOP], 113202831 [SPOP], 113203051 [SPOP], 113204551 [SPOP], 113204674 [SPOP], 113207357 [SPOP], 113207722 [SPOP], 113208304 [SPOP], 113209465 [SPOP], 113210544 [SPOP], 113214479 [SPOP], 113216068 [SPOP], 113217129 [SPOP], 113217345 [SPOP], 113217502 [SPOP], 113217772 [SPOP]), 113204715 [PTCH1] and dpp.
* The complex of Cul3 + rdx group ubiquitinates ci.
* ci induces expression of rdx group, 113204715 [PTCH1] and dpp.

Genes:
* 113207872: glycogen synthase kinase 3 beta [K03083; EC 2.7.11.26]
* 113212685: S-phase kinase-associated protein 1-like [K03094]
* 113213403: S-phase kinase-associated protein 1-like [K03094]
* Cul1 (113208456): cullin-1 [K03347]
* slmb (113214546): F-box/WD repeat-containing protein 1A [K03362]
* 113211873: RING-box protein 1A [K03868; EC 2.3.2.32]
* Cul3 (113217497): cullin-3 [K03869]
* 113217618: cAMP-dependent protein kinase catalytic subunit 1 [K04345; EC 2.7.11.11]
* dpp (113208976): bone morphogenetic protein 4 [K04662]
* Smurf (113205595): E3 ubiquitin-protein ligase SMURF2 isoform X1 [K04678; EC 2.3.2.26]
* 113204715: patched 1 [K06225]
* smo (113208395): smoothened [K06226]
* fu (113205010): fused [K06228; EC 2.7.11.1]
* Su(fu) (113213773): suppressor of fused [K06229]
* Gprk2 (113202394): G protein-coupled receptor kinase [K08291; EC 2.7.11.16]
* 113210526: casein kinase 1, alpha [K08957; EC 2.7.11.1]
* gish (113213244): casein kinase 1, gamma [K08958; EC 2.7.11.1]
* 113207465: casein kinase 1, epsilon [K08960; EC 2.7.11.1]
* 113201835: BTB/POZ domain-containing protein 2-like [K10523]
* 113202831: uncharacterized protein LOC113202831 [K10523]
* 113203051: TD and POZ domain-containing protein 3-like [K10523]
* 113204551: uncharacterized protein LOC113204551 [K10523]
* 113204674: protein roadkill [K10523]
* 113207357: uncharacterized protein LOC113207357 [K10523]
* 113207722: speckle-type POZ protein-like isoform X1 [K10523]
* 113208304: speckle-type POZ protein B-like [K10523]
* rdx (113208914): speckle-type POZ protein B isoform X1 [K10523]
* 113209465: uncharacterized protein LOC113209465 [K10523]
* 113210544: protein roadkill-like [K10523]
* 113214479: BTB and MATH domain-containing protein 40-like [K10523]
* 113216068: speckle-type POZ protein homolog isoform X5 [K10523]
* 113217129: uncharacterized protein LOC113217129 [K10523]
* 113217345: speckle-type POZ protein B-like [K10523]
* 113217502: uncharacterized protein LOC113217502 [K10523]
* 113217772: kelch-like protein 34 [K10523]
* ci (113205867): transcriptional activator cubitus interruptus [K16799]
* 113212563: brother of ihog [K20245]
* rasp (113204702): protein-cysteine N-palmitoyltransferase HHAT [K24678; EC 2.3.1.-]
* disp (113204782): protein dispatched 1 [K24680]

This pathway is Hedgehog signaling pathway - fly - Frankliniella occidentalis (western flower thrips).
KEGG pathway foc04341
Class: Environmental Information Processing > Signal transduction

Hedgehog (Hh) signaling plays essential roles in embryonic development and adult tissue homeostasis. It is first elucidated by genetic studies in Drosophila and the core of the Hh signaling pathway is conserved in evolution. The Hh signaling components include an important complex composed of Cos2, Fu, SuFu and Ci. In the absence of Hh, Ptc inhibits Smo and the complex promotes the formation of the Ci's repressor form CiR. In the presentation of Hh, binding Hh to Ptc relieves Smo repression, which results in Ci's activation and then the increased transcription of Hh target genes in the nucleus.
